(R)-mevalonate biosynthesis in Tetradesmus obliquus

Class: Metabolic intermediate biosynthesis. Proteins placed by automatic annotation (unreviewed entries).

Sub-pathway: (R)-mevalonate from acetyl-CoA
Step 2 of 3: hydroxymethylglutaryl-CoA synthase (EC 2.3.3.10). Genes: BQ4739_LOCUS9713 (A0A383VVB7)
  acetoacetyl-CoA + acetyl-CoA + H2O = (3S)-3-hydroxy-3-methylglutaryl-CoA + CoA + H(+) [RHEA:10188]
